Organism: Simiduia aestuariiviva. Proteins placed by automatic annotation (unreviewed entries).

Member: D-alanine--D-alanine ligase (EC 6.3.2.4). Genes: ddl (FHS30_002309, A0A839UQU1)
  2 D-alanine + ATP = D-alanyl-D-alanine + ADP + phosphate + H(+) [RHEA:11224]
Member: UDP-N-acetylmuramate dehydrogenase (EC 1.3.1.98). Genes: murB (FHS30_001646, A0A839UKU5)
  UDP-N-acetyl-alpha-D-muramate + NADP(+) = UDP-N-acetyl-3-O-(1-carboxyvinyl)-alpha-D-glucosamine + NADPH + H(+) [RHEA:12248]
Member: UDP-N-acetylmuramoyl-L-alanine--D-glutamate ligase (EC 6.3.2.9). Genes: murD (FHS30_002313, A0A839UUR4)
  UDP-N-acetyl-alpha-D-muramoyl-L-alanine + D-glutamate + ATP = UDP-N-acetyl-alpha-D-muramoyl-L-alanyl-D-glutamate + ADP + phosphate + H(+) [RHEA:16429]
Member: UDP-N-acetylglucosamine 1-carboxyvinyltransferase (EC 2.5.1.7). Genes: murA (FHS30_002355, A0A839UUU7)
  phosphoenolpyruvate + UDP-N-acetyl-alpha-D-glucosamine = UDP-N-acetyl-3-O-(1-carboxyvinyl)-alpha-D-glucosamine + phosphate [RHEA:18681]
Member: UDP-N-acetylmuramate--L-alanine ligase (EC 6.3.2.8). Genes: murC (FHS30_002310, A0A839UMM0)
  UDP-N-acetyl-alpha-D-muramate + L-alanine + ATP = UDP-N-acetyl-alpha-D-muramoyl-L-alanine + ADP + phosphate + H(+) [RHEA:23372]
Member: UDP-N-acetylmuramoyl-L-alanyl-D-glutamate--2,6-diaminopimelate ligase (EC 6.3.2.13). Genes: murE (FHS30_002316, A0A839UUD3)
  UDP-N-acetyl-alpha-D-muramoyl-L-alanyl-D-glutamate + meso-2,6-diaminopimelate + ATP = UDP-N-acetyl-alpha-D-muramoyl-L-alanyl-gamma-D-glutamyl-meso-2,6-diaminopimelate + ADP + phosphate + H(+) [RHEA:23676]
Member: peptidoglycan glycosyltransferase (EC 2.4.99.28). Genes: FHS30_000397 (A0A839UKB6), ftsW (FHS30_002312, A0A839ULP4), FHS30_003413 (A0A839UUS0), mrdB (FHS30_002485, A0A839UV83)
  [GlcNAc-(1->4)-Mur2Ac(oyl-L-Ala-gamma-D-Glu-L-Lys-D-Ala-D-Ala)](n)-di-trans,octa-cis-undecaprenyl diphosphate + beta-D-GlcNAc-(1->4)-Mur2Ac(oyl-L-Ala-gamma-D-Glu-L-Lys-D-Ala-D-Ala)-di-trans,octa-cis-undecaprenyl diphosphate = [GlcNAc-(1->4)-Mur2Ac(oyl-L-Ala-gamma-D-Glu-L-Lys-D-Ala-D-Ala)](n+1)-di-trans,octa-cis-undecaprenyl diphosphate + di-trans,octa-cis-undecaprenyl diphosphate + H(+) [RHEA:23708]
Member: UDP-N-acetylmuramoyl-tripeptide--D-alanyl-D-alanine ligase (EC 6.3.2.10). Genes: murF (FHS30_002315, A0A839UUQ4)
  D-alanyl-D-alanine + UDP-N-acetyl-alpha-D-muramoyl-L-alanyl-gamma-D-glutamyl-meso-2,6-diaminopimelate + ATP = UDP-N-acetyl-alpha-D-muramoyl-L-alanyl-gamma-D-glutamyl-meso-2,6-diaminopimeloyl-D-alanyl-D-alanine + ADP + phosphate + H(+) [RHEA:28374]
Member: phospho-N-acetylmuramoyl-pentapeptide-transferase (EC 2.7.8.13). Genes: mraY (FHS30_002314, A0A839UT24)
  UDP-N-acetyl-alpha-D-muramoyl-L-alanyl-gamma-D-glutamyl-meso-2,6-diaminopimeloyl-D-alanyl-D-alanine + di-trans,octa-cis-undecaprenyl phosphate = di-trans,octa-cis-undecaprenyl diphospho-N-acetyl-alpha-D-muramoyl-L-alanyl-D-glutamyl-meso-2,6-diaminopimeloyl-D-alanyl-D-alanine + UMP [RHEA:28386]
Member: undecaprenyldiphospho-muramoylpentapeptide beta-N-acetylglucosaminyltransferase (EC 2.4.1.227). Genes: murG (FHS30_002311, A0A839UN06)
  di-trans,octa-cis-undecaprenyl diphospho-N-acetyl-alpha-D-muramoyl-L-alanyl-D-glutamyl-meso-2,6-diaminopimeloyl-D-alanyl-D-alanine + UDP-N-acetyl-alpha-D-glucosamine = di-trans,octa-cis-undecaprenyl diphospho-[N-acetyl-alpha-D-glucosaminyl-(1->4)]-N-acetyl-alpha-D-muramoyl-L-alanyl-D-glutamyl-meso-2,6-diaminopimeloyl-D-alanyl-D-alanine + UDP + H(+) [RHEA:31227]
Other members. Genes: FHS30_002482 (A0A839UM54), murJ (FHS30_003329, A0A839UQJ6), ftsI (FHS30_002317, A0A839URL4), FHS30_002962 (A0A839UTJ7), mrdA (FHS30_002486, A0A839UUW8)

Pathway: peptidoglycan biosynthesis (cell wall biogenesis) in Simiduia aestuariiviva.
